L-lysine degradation via saccharopine pathway in Noviherbaspirillum humi

Class: Amino-acid degradation. Proteins placed by automatic annotation (unreviewed entries).

Sub-pathway: glutaryl-CoA from L-lysine
Step 6 of 6: dihydrolipoyllysine-residue succinyltransferase (EC 2.3.1.61). Genes: SAMN06265795_10434 (A0A239FR25)
  N(6)-[(R)-dihydrolipoyl]-L-lysyl-[protein] + succinyl-CoA = N(6)-[(R)-S(8)-succinyldihydrolipoyl]-L-lysyl-[protein] + CoA [RHEA:15213]
